TRNA-queuosine biosynthesis in Zoogloea dura

Class: tRNA modification. Proteins placed by automatic annotation (unreviewed entries).

Member: preQ1 synthase (EC 1.7.1.13). Genes: queF (HHL15_05070, A0A848G201)
  7-aminomethyl-7-carbaguanine + 2 NADP(+) = 7-cyano-7-carbaguanine + 2 NADPH + 3 H(+) [RHEA:13409]
Member: tRNA-guanosine(34) preQ1 transglycosylase (EC 2.4.2.29). Genes: tgt (HHL15_15400, A0A848G4H9)
  7-aminomethyl-7-carbaguanine + guanosine(34) in tRNA = 7-aminomethyl-7-carbaguanosine(34) in tRNA + guanine [RHEA:24104]
Member: S-adenosylmethionine:tRNA ribosyltransferase-isomerase (EC 2.4.99.17). Genes: queA (HHL15_15395, A0A848G8G2)
  7-aminomethyl-7-carbaguanosine(34) in tRNA + S-adenosyl-L-methionine = epoxyqueuosine(34) in tRNA + adenine + L-methionine + 2 H(+) [RHEA:32155]
Member: epoxyqueuosine reductase (EC 1.17.99.6). Genes: queG (HHL15_22345, A0A848G8A2)
  epoxyqueuosine(34) in tRNA + AH2 = queuosine(34) in tRNA + A + H2O [RHEA:32159]
